Pathway: Alanine, aspartate and glutamate metabolism - Mesorhizobium onobrychidis
KEGG pathway moh00250
Organism: Mesorhizobium onobrychidis (Prokaryotes > Bacteria > Alphaproteobacteria > Mesorhizobium)
Projected from a reference pathway through KEGG orthologs, so not all of it need apply to this organism.
Class: Metabolism > Amino acid metabolism

GABA (gamma-Aminobutyrate) shunt (module M00027, partly present)
(1) L-Glutamate => 4-Aminobutanoate. Reaction R00261. No gene is listed for this step.
(2) 4-Aminobutanoate <=> Succinate semialdehyde. 4-Aminobutanoate + 2-Oxoglutarate <=> Succinate semialdehyde + L-Glutamate (R01648, EC 2.6.1.19). Catalysed by 4-aminobutyrate aminotransferase: IHQ72_00220. Alternatively: 4-Aminobutanoate + Pyruvate <=> Succinate semialdehyde + L-Alanine (R10178, EC 2.6.1.96). Catalysed by 4-aminobutyrate---pyruvate transaminase: IHQ72_14360.
(3) Succinate semialdehyde => Succinate. Succinate semialdehyde + NAD+ + H2O <=> Succinate + NADH + H+ (R00713, EC 1.2.1.16). Catalysed by succinate-semialdehyde dehydrogenase / glutarate-semialdehyde dehydrogenase: IHQ72_13965, IHQ72_18290, IHQ72_21105, IHQ72_32790. Alternatively: Succinate semialdehyde + NADP+ + H2O <=> Succinate + NADPH + H+ (R00714, EC 1.2.1.16, 1.2.1.79). Catalysed by succinate-semialdehyde dehydrogenase / glutarate-semialdehyde dehydrogenase: IHQ72_13965, IHQ72_18290, IHQ72_21105, IHQ72_32790.

Further reactions
  L-Glutamate <=> Ammonia + 2-Oxoglutarate. L-Glutamate + NAD+ + H2O <=> 2-Oxoglutarate + Ammonia + NADH + H+ (R00243, EC 1.4.1.2). Catalysed by glutamate dehydrogenase: IHQ72_05300.
  L-Glutamate <=> Ammonia + 2-Oxoglutarate. L-Glutamate + NADP+ + H2O <=> 2-Oxoglutarate + Ammonia + NADPH + H+ (R00248, EC 1.4.1.13). Catalysed by glutamate synthase (NADPH) large chain: gltB (IHQ72_10230), gltB (IHQ72_34900); glutamate synthase (NADPH) small chain: IHQ72_10235.
  L-Glutamine + 2-Oxoglutarate => L-Glutamate. 2 L-Glutamate + NADP+ <=> L-Glutamine + 2-Oxoglutarate + NADPH + H+ (R00114, EC 1.4.1.13). Catalysed by glutamate synthase (NADPH) large chain: gltB; glutamate synthase (NADPH) small chain: IHQ72_10235.
  L-Glutamate => L-Glutamine. ATP + L-Glutamate + Ammonia <=> ADP + Orthophosphate + L-Glutamine (R00253, EC 6.3.1.2). Catalysed by glutamine synthetase: IHQ72_01300, IHQ72_04890, IHQ72_08540, IHQ72_10050, glnA (IHQ72_22320), IHQ72_22325, glnT (IHQ72_30475).
  L-Glutamine => Ammonia + L-Glutamate. L-Glutamine + H2O <=> L-Glutamate + Ammonia (R00256, EC 3.5.1.2, 6.3.5.5). Catalysed by glutaminase: IHQ72_22915; carbamoyl-phosphate synthase large subunit: carB (IHQ72_12480); carbamoyl-phosphate synthase small subunit: carA (IHQ72_12530); phosphoribosylformylglycinamidine synthase subunit PurQ / glutaminase: purQ (IHQ72_23420).
  L-Glutamine => Carbamoyl phosphate. 2 ATP + L-Glutamine + HCO3- + H2O <=> 2 ADP + Orthophosphate + L-Glutamate + Carbamoyl phosphate (R00575, EC 6.3.5.5). Catalysed by carbamoyl-phosphate synthase large subunit: carB; carbamoyl-phosphate synthase small subunit: carA.
  L-Glutamine => D-Glucosamine 6-phosphate. L-Glutamine + D-Fructose 6-phosphate <=> L-Glutamate + D-Glucosamine 6-phosphate (R00768, EC 2.6.1.16). Catalysed by glutamine---fructose-6-phosphate transaminase (isomerizing): IHQ72_03060, glmS (IHQ72_19890), glmS (IHQ72_31925).
  L-Glutamine => 5-Phosphoribosylamine. 5-Phosphoribosylamine + Diphosphate + L-Glutamate <=> L-Glutamine + 5-Phospho-alpha-D-ribose 1-diphosphate + H2O (R01072, EC 2.4.2.14). Catalysed by amidophosphoribosyltransferase: IHQ72_25895.
  (S)-1-Pyrroline-5-carboxylate <=> L-Glutamate. (S)-1-Pyrroline-5-carboxylate + NAD+ + 2 H2O <=> L-Glutamate + NADH + H+ (R00707, EC 1.2.1.88). Catalysed by RHH-type transcriptional regulator, proline utilization regulon repressor / proline dehydrogenase / delta 1-pyrroline-5-carboxylate dehydrogenase: putA (IHQ72_18485).
  (S)-1-Pyrroline-5-carboxylate <=> L-Glutamate. (S)-1-Pyrroline-5-carboxylate + NADP+ + 2 H2O <=> L-Glutamate + NADPH + H+ (R00708, EC 1.2.1.88). Catalysed by RHH-type transcriptional regulator, proline utilization regulon repressor / proline dehydrogenase / delta 1-pyrroline-5-carboxylate dehydrogenase: putA.
  Pyruvate => L-Alanine. L-Alanine + NAD+ + H2O <=> Pyruvate + Ammonia + NADH + H+ (R00396, EC 1.4.1.1). Catalysed by alanine dehydrogenase: ald (IHQ72_22235).
  L-Aspartate <=> Oxaloacetate. L-Aspartate + 2-Oxoglutarate <=> Oxaloacetate + L-Glutamate (R00355, EC 2.6.1.1). Catalysed by aspartate aminotransferase: IHQ72_12400, IHQ72_34590, IHQ72_34650; aspartate aminotransferase: IHQ72_22065.
  L-Aspartate => Oxaloacetate. L-Aspartate + H2O + Oxygen <=> Oxaloacetate + Ammonia + Hydrogen peroxide (R00357, EC 1.4.3.16). Catalysed by L-aspartate oxidase: IHQ72_31680, IHQ72_32470.
  L-Aspartate <=> L-Asparagine. ATP + L-Aspartate + L-Glutamine + H2O <=> AMP + Diphosphate + L-Asparagine + L-Glutamate (R00578, EC 6.3.5.4). Catalysed by asparagine synthase (glutamine-hydrolysing): asnB (IHQ72_14135), asnB (IHQ72_23700).
  L-Aspartate => N6-(1,2-Dicarboxyethyl)-AMP. GTP + IMP + L-Aspartate <=> GDP + Orthophosphate + N6-(1,2-Dicarboxyethyl)-AMP (R01135, EC 6.3.4.4). Catalysed by adenylosuccinate synthase: IHQ72_06115.
  N6-(1,2-Dicarboxyethyl)-AMP => Fumarate. N6-(1,2-Dicarboxyethyl)-AMP <=> Fumarate + AMP (R01083, EC 4.3.2.2). Catalysed by adenylosuccinate lyase: IHQ72_23380.
  L-Aspartate => N-Carbamoyl-L-aspartate. Carbamoyl phosphate + L-Aspartate <=> Orthophosphate + N-Carbamoyl-L-aspartate (R01397, EC 2.1.3.2). Catalysed by aspartate carbamoyltransferase catalytic subunit: IHQ72_20515.
  L-Aspartate => N-(L-Arginino)succinate. ATP + L-Citrulline + L-Aspartate <=> AMP + Diphosphate + N-(L-Arginino)succinate (R01954, EC 6.3.4.5). Catalysed by argininosuccinate synthase: IHQ72_04270.
  N-(L-Arginino)succinate => Fumarate. N-(L-Arginino)succinate <=> Fumarate + L-Arginine (R01086, EC 4.3.2.1). Catalysed by argininosuccinate lyase: argH (IHQ72_07495).

Compounds on the reference map, across all species
Ammonia; Pyruvate; L-Glutamate; 2-Oxoglutarate; Oxaloacetate; L-Alanine; Succinate; L-Aspartate; L-Glutamine; Fumarate; L-Asparagine; Citrate; Carbamoyl phosphate; Succinate semialdehyde; 4-Aminobutanoate; D-Glucosamine 6-phosphate; D-Aspartate; N-Carbamoyl-L-aspartate; 2-Oxoglutaramate; N-Acetyl-L-aspartate; 2-Oxosuccinamate; 5-Phosphoribosylamine; N-(L-Arginino)succinate; N6-(1,2-Dicarboxyethyl)-AMP; (S)-1-Pyrroline-5-carboxylate; N-Acetylaspartylglutamate; beta-Citryl-L-glutamate; N-Acetylaspartylglutamylglutamate

Related pathways
  Glycolysis / Gluconeogenesis; Citrate cycle (TCA cycle); Arginine biosynthesis; Purine metabolism; Pyrimidine metabolism; Glycine, serine and threonine metabolism; Monobactam biosynthesis; Lysine biosynthesis; Arginine and proline metabolism; Histidine metabolism; beta-Alanine metabolism; Cyanoamino acid metabolism; D-Amino acid metabolism; Glutathione metabolism; Amino sugar and nucleotide sugar metabolism; Pyruvate metabolism; Glyoxylate and dicarboxylate metabolism; Butanoate metabolism; C5-Branched dibasic acid metabolism; Nicotinate and nicotinamide metabolism; Pantothenate and CoA biosynthesis; Porphyrin metabolism; Nitrogen metabolism
